Organism: Manihot esculenta
Source: MapMan bin assignment (MapMan store resource 540)

Genes assigned to this bin (1):
- LOC110608453 (NAD(P)H-quinone oxidoreductase subunit T, chloroplastic)

MapMan bin: Photosynthesis > photophosphorylation > chlororespiration > NADH dehydrogenase-like (NDH) complex > electron donor-binding subcomplex E > component NdhT
Identifier: 1.1.8.1.5.2
Parent bin: Photosynthesis > photophosphorylation > chlororespiration > NADH dehydrogenase-like (NDH) complex > electron donor-binding subcomplex E
